Organism: Seongchinamella unica. Proteins placed by automatic annotation (unreviewed entries).

Sub-pathway: (S)-malate from isocitrate
Step 2 of 2: malate synthase (EC 2.3.3.9). Genes: glcB (E2F43_02140, A0A4R5LUM8)
  glyoxylate + acetyl-CoA + H2O = (S)-malate + CoA + H(+) [RHEA:18181]

Pathway: glyoxylate cycle (carbohydrate metabolism) in Seongchinamella unica.
